Organism: Candidatus Desulforudis audaxviator MP104C. Proteins placed by automatic annotation (unreviewed entries).

Sub-pathway: CoA from (R)-pantothenate
Step 1 of 5: pantothenate kinase (EC 2.7.1.33). Genes: coaX (Daud_0126, B1I1G9)
  (R)-pantothenate + ATP = (R)-4'-phosphopantothenate + ADP + H(+) [RHEA:16373]
Step 3 of 5: phosphopantothenoylcysteine decarboxylase (EC 4.1.1.36); phosphopantothenate--cysteine ligase (CTP) (EC 6.3.2.5). Genes: coaBC (Daud_1595, B1I506)
  N-[(R)-4-phosphopantothenoyl]-L-cysteine + H(+) = (R)-4'-phosphopantetheine + CO2 [RHEA:16793]
  (R)-4'-phosphopantothenate + L-cysteine + CTP = N-[(R)-4-phosphopantothenoyl]-L-cysteine + CMP + diphosphate + H(+) [RHEA:19397]
Step 5 of 5: dephospho-CoA kinase (EC 2.7.1.24). Genes: coaE (Daud_1406, B1I4A1)
  3'-dephospho-CoA + ATP = ADP + CoA + H(+) [RHEA:18245]

Pathway: coenzyme A biosynthesis (cofactor biosynthesis) in Candidatus Desulforudis audaxviator MP104C.
